Leukotriene B4 biosynthesis in Pelodiscus sinensis

Class: Lipid metabolism. Proteins placed by automatic annotation (unreviewed entries).

Member: leukotriene-A4 hydrolase (EC 3.3.2.6). Genes: ENSPSIG00000014721.1 (K7G8Y0)
  leukotriene A4 + H2O = leukotriene B4 [RHEA:22324]
